Organism: Myotis myotis. Proteins placed by automatic annotation (unreviewed entries).

Sub-pathway: glutathione from L-cysteine and L-glutamate
Step 1 of 2: glutamate--cysteine ligase (EC 6.3.2.2). Genes: mMyoMyo1_005547 (A0A7J7WV33)
  L-cysteine + L-glutamate + ATP = gamma-L-glutamyl-L-cysteine + ADP + phosphate + H(+) [RHEA:13285]
Step 2 of 2: glutathione synthase (EC 6.3.2.3). Genes: mMyoMyo1_006056 (A0A7J7VXV0)
  gamma-L-glutamyl-L-cysteine + glycine + ATP = glutathione + ADP + phosphate + H(+) [RHEA:13557]

Not placed at a step:
Other members. Genes: mMyoMyo1_005548 (A0A7J7ZVP1)

Pathway: glutathione biosynthesis (sulfur metabolism) in Myotis myotis.
